Pathway: Lipoic acid metabolism - Trueperella pyogenes TP6375
KEGG pathway tpy00785
Organism: Trueperella pyogenes TP6375 (Prokaryotes > Bacteria > Actinomycetota > Trueperella)
Projected from a reference pathway through KEGG orthologs, so not all of it need apply to this organism.
Class: Metabolism > Metabolism of cofactors and vitamins

Pyruvate oxidation, pyruvate => acetyl-CoA (module M00307, complete in this genome)
(1) Pyruvate + Thiamin diphosphate => 2-(alpha-Hydroxyethyl)thiamine diphosphate. Pyruvate + Thiamin diphosphate <=> 2-(alpha-Hydroxyethyl)thiamine diphosphate + CO2 (R00014, EC 1.2.4.1). Catalysed by pyruvate dehydrogenase E1 component: CQ11_01250.
(2) 2-(alpha-Hydroxyethyl)thiamine diphosphate + Enzyme N6-(lipoyl)lysine <=> [Dihydrolipoyllysine-residue acetyltransferase] S-acetyldihydrolipoyllysine + Thiamin diphosphate (R03270, EC 1.2.4.1). Catalysed by pyruvate dehydrogenase E1 component: CQ11_01250.
(3) [Dihydrolipoyllysine-residue acetyltransferase] S-acetyldihydrolipoyllysine => Acetyl-CoA + Enzyme N6-(dihydrolipoyl)lysine. Acetyl-CoA + Enzyme N6-(dihydrolipoyl)lysine <=> CoA + [Dihydrolipoyllysine-residue acetyltransferase] S-acetyldihydrolipoyllysine (R02569, EC 2.3.1.12). Catalysed by pyruvate dehydrogenase E2 component (dihydrolipoyllysine-residue acetyltransferase): CQ11_01145.
* Alternative to steps 1-3: Pyruvate => Acetyl-CoA. Pyruvate + CoA + NAD+ <=> Acetyl-CoA + CO2 + NADH + H+ (R00209, EC 1.2.1.104). Catalysed by pyruvate dehydrogenase E1 component: CQ11_01250; dihydrolipoyl dehydrogenase: CQ11_01140; pyruvate dehydrogenase E2 component (dihydrolipoyllysine-residue acetyltransferase): CQ11_01145.
(4) Enzyme N6-(dihydrolipoyl)lysine <=> Enzyme N6-(lipoyl)lysine. Enzyme N6-(dihydrolipoyl)lysine + NAD+ <=> Enzyme N6-(lipoyl)lysine + NADH + H+ (R07618, EC 1.8.1.4). Catalysed by dihydrolipoyl dehydrogenase: CQ11_01140.

Lipoic acid biosynthesis, plants and bacteria, octanoyl-ACP => dihydrolipoyl-E2/H (module M00881, complete in this genome)
(1) Octanoyl-[acp] => [Lipoyl-carrier protein E2]-N6-octanoyl-L-lysine. Octanoyl-[acp] + Lipoyl-carrier protein E2 <=> [Lipoyl-carrier protein E2]-N6-octanoyl-L-lysine + Acyl-carrier protein (R12427, EC 2.3.1.181). Catalysed by lipoyl(octanoyl) transferase: CQ11_05280.
(2) [Lipoyl-carrier protein E2]-N6-octanoyl-L-lysine => Enzyme N6-(dihydrolipoyl)lysine. [Lipoyl-carrier protein E2]-N6-octanoyl-L-lysine + [Fe-S] cluster scaffold protein carrying a [4Fe-4S]2+ cluster + 2 S-Adenosyl-L-methionine + 2 Reduced [2Fe-2S] ferredoxin + 8 H+ <=> Enzyme N6-(dihydrolipoyl)lysine + [Fe-S] cluster scaffold protein + 2 Hydrogen sulfide + 4 Fe2+ + 2 L-Methionine + 2 5'-Deoxyadenosine + 2 Oxidized [2Fe-2S] ferredoxin (R12423, EC 2.8.1.8). Catalysed by lipoyl synthase: CQ11_05285.
(3) From the substrate of step 1: Octanoyl-[acp] => [Glycine cleavage system H]-N6-octanoyl-L-lysine. Octanoyl-[acp] + Glycine cleavage system H <=> [Glycine cleavage system H]-N6-octanoyl-L-lysine + Acyl-carrier protein (R12428, EC 2.3.1.181). Catalysed by lipoyl(octanoyl) transferase: CQ11_05280.
(4) [Glycine cleavage system H]-N6-octanoyl-L-lysine => Dihydrolipoylprotein. [Glycine cleavage system H]-N6-octanoyl-L-lysine + [Fe-S] cluster scaffold protein carrying a [4Fe-4S]2+ cluster + 2 S-Adenosyl-L-methionine + 2 Reduced [2Fe-2S] ferredoxin + 8 H+ <=> Dihydrolipoylprotein + [Fe-S] cluster scaffold protein + 2 Hydrogen sulfide + 4 Fe2+ + 2 L-Methionine + 2 5'-Deoxyadenosine + 2 Oxidized [2Fe-2S] ferredoxin (R12424, EC 2.8.1.8). Catalysed by lipoyl synthase: CQ11_05285.

Further reactions
* Dihydrolipoylprotein <=> Lipoylprotein. Dihydrolipoylprotein + NAD+ <=> Lipoylprotein + NADH + H+ (R03815, EC 1.8.1.4). Catalysed by dihydrolipoyl dehydrogenase: CQ11_01140.
* 2-Oxoglutarate + Thiamin diphosphate => 3-Carboxy-1-hydroxypropyl-ThPP. 2-Oxoglutarate + Thiamin diphosphate <=> 3-Carboxy-1-hydroxypropyl-ThPP + CO2 (R00621, EC 1.2.4.2). Catalysed by multifunctional 2-oxoglutarate metabolism enzyme: kgd (CQ11_10200).
* 3-Carboxy-1-hydroxypropyl-ThPP + Enzyme N6-(lipoyl)lysine <=> [Dihydrolipoyllysine-residue succinyltransferase] S-succinyldihydrolipoyllysine + Thiamin diphosphate (R03316, EC 1.2.4.2). Catalysed by multifunctional 2-oxoglutarate metabolism enzyme: kgd.
* [Dihydrolipoyllysine-residue succinyltransferase] S-succinyldihydrolipoyllysine => Succinyl-CoA + Enzyme N6-(dihydrolipoyl)lysine. Succinyl-CoA + Enzyme N6-(dihydrolipoyl)lysine <=> CoA + [Dihydrolipoyllysine-residue succinyltransferase] S-succinyldihydrolipoyllysine (R02570, EC 2.3.1.61). Catalysed by multifunctional 2-oxoglutarate metabolism enzyme: kgd.

Modules complete in this genome
* Pyruvate oxidation, pyruvate => acetyl-CoA (M00307)
* Lipoic acid biosynthesis, plants and bacteria, octanoyl-ACP => dihydrolipoyl-E2/H (M00881)
